One subsystem of ecModel_batch_curated (Yeast-Species-GEMs, ec_Kluyveromyces_marxianus_GEM), a genome-scale metabolic model of Kluyveromyces marxianus: 228 reactions and 23 genes (part 1 of 2).

1. C-4 methyl sterol oxidase, EC 1.14.13.72
   4alpha-methylzymosterol + H+ + NADPH + oxygen -> H2O + NADP(+) + zymosterol intermediate 1a  (cytoplasm)
   Genes: ERG25

2. C-3 sterol dehydrogenase, EC 1.1.1.170
   NADP(+) + zymosterol intermediate 1c -> CO2 + H+ + NADPH + zymosterol intermediate 2  (cytoplasm)
   Genes: ERG26

3. C-4 methyl sterol oxidase, EC 1.14.13.72
   H+ + NADPH + oxygen + zymosterol intermediate 1a -> 2 H2O + NADP(+) + zymosterol intermediate 1b  (cytoplasm)
   Genes: ERG25

4. C-4 methyl sterol oxidase, EC 1.14.13.72
   H+ + NADPH + oxygen + zymosterol intermediate 1b -> H2O + NADP(+) + zymosterol intermediate 1c  (cytoplasm)
   Genes: ERG25

5. C-s24 sterol reductase, EC 1.3.1.71
   ergosta-5,7,22,24(28)-tetraen-3beta-ol + H+ + NADPH -> ergosterol + NADP(+)  (endoplasmic reticulum)
   Genes: ERG4

6. squalene epoxidase (NAD), EC 1.14.14.17
   H+ + NADH + oxygen + squalene -> (S)-2,3-epoxysqualene + H2O + NAD  (endoplasmic reticulum)
   Genes: ERG1

7. squalene epoxidase (NADP), EC 1.14.14.17
   H+ + NADPH + oxygen + squalene -> (S)-2,3-epoxysqualene + H2O + NADP(+)  (endoplasmic reticulum)
   Genes: ERG1

8. squalene synthase, EC 2.5.1.21
   2 farnesyl diphosphate + H+ + NADPH -> 2 diphosphate + NADP(+) + squalene  (cytoplasm)
   Genes: ERG9

9. diacylglycerol acyltransferase (1-16:0, 2-16:1, 3-16:0), ER membrane, EC 2.3.1.20, 2.3.1.22, 2.3.1.26
   palmitoyl-CoA + diglyceride (1-16:0, 2-16:1) -> CoA + triglyceride (1-16:0, 2-16:1, 3-16:0)  (endoplasmic reticulum membrane)
   Genes: ARE1 or ARE2 or DGA1

10. diacylglycerol acyltransferase (1-16:0, 2-18:1, 3-16:0), ER membrane, EC 2.3.1.20, 2.3.1.22, 2.3.1.26
   palmitoyl-CoA + diglyceride (1-16:0, 2-18:1) -> CoA + triglyceride (1-16:0, 2-18:1, 3-16:0)  (endoplasmic reticulum membrane)
   Genes: ARE1 or ARE2 or DGA1

11. diacylglycerol acyltransferase (1-16:1, 2-16:1, 3-16:0), ER membrane, EC 2.3.1.20, 2.3.1.22, 2.3.1.26
   palmitoyl-CoA + diglyceride (1-16:1, 2-16:1) -> CoA + triglyceride (1-16:1, 2-16:1, 3-16:0)  (endoplasmic reticulum membrane)
   Genes: ARE1 or ARE2 or DGA1

12. diacylglycerol acyltransferase (1-16:1, 2-18:1, 3-16:0), ER membrane, EC 2.3.1.20, 2.3.1.22, 2.3.1.26
   palmitoyl-CoA + diglyceride (1-16:1, 2-18:1) -> CoA + triglyceride (1-16:1, 2-18:1, 3-16:0)  (endoplasmic reticulum membrane)
   Genes: ARE1 or ARE2 or DGA1

13. diacylglycerol acyltransferase (1-18:0, 2-16:1, 3-16:0), ER membrane, EC 2.3.1.20, 2.3.1.22, 2.3.1.26
   palmitoyl-CoA + diglyceride (1-18:0, 2-16:1) -> CoA + triglyceride (1-18:0, 2-16:1, 3-16:0)  (endoplasmic reticulum membrane)
   Genes: ARE1 or ARE2 or DGA1

14. diacylglycerol acyltransferase (1-18:0, 2-18:1, 3-16:0), ER membrane, EC 2.3.1.20, 2.3.1.22, 2.3.1.26
   palmitoyl-CoA + diglyceride (1-18:0, 2-18:1) -> CoA + triglyceride (1-18:0, 2-18:1, 3-16:0)  (endoplasmic reticulum membrane)
   Genes: ARE1 or ARE2 or DGA1

15. diacylglycerol acyltransferase (1-18:1, 2-16:1, 3-16:0), ER membrane, EC 2.3.1.20, 2.3.1.22, 2.3.1.26
   palmitoyl-CoA + diglyceride (1-18:1, 2-16:1) -> CoA + triglyceride (1-18:1, 2-16:1, 3-16:0)  (endoplasmic reticulum membrane)
   Genes: ARE1 or ARE2 or DGA1

16. diacylglycerol acyltransferase (1-18:1, 2-18:1, 3-16:0), ER membrane, EC 2.3.1.20, 2.3.1.22, 2.3.1.26
   palmitoyl-CoA + diglyceride (1-18:1, 2-18:1) -> CoA + triglyceride (1-18:1, 2-18:1, 3-16:0)  (endoplasmic reticulum membrane)
   Genes: ARE1 or ARE2 or DGA1

17. diacylglycerol acyltransferase (1-16:0, 2-16:1, 3-18:0), ER membrane, EC 2.3.1.20, 2.3.1.22, 2.3.1.26
   stearoyl-CoA + diglyceride (1-16:0, 2-16:1) -> CoA + triglyceride (1-16:0, 2-16:1, 3-18:0)  (endoplasmic reticulum membrane)
   Genes: ARE1 or ARE2 or DGA1

18. diacylglycerol acyltransferase (1-16:0, 2-18:1, 3-18:0), ER membrane, EC 2.3.1.20, 2.3.1.22, 2.3.1.26
   stearoyl-CoA + diglyceride (1-16:0, 2-18:1) -> CoA + triglyceride (1-16:0, 2-18:1, 3-18:0)  (endoplasmic reticulum membrane)
   Genes: ARE1 or ARE2 or DGA1

19. diacylglycerol acyltransferase (1-16:1, 2-16:1, 3-18:0), ER membrane, EC 2.3.1.20, 2.3.1.22, 2.3.1.26
   stearoyl-CoA + diglyceride (1-16:1, 2-16:1) -> CoA + triglyceride (1-16:1, 2-16:1, 3-18:0)  (endoplasmic reticulum membrane)
   Genes: ARE1 or ARE2 or DGA1

20. diacylglycerol acyltransferase (1-16:1, 2-18:1, 3-18:0), ER membrane, EC 2.3.1.20, 2.3.1.22, 2.3.1.26
   stearoyl-CoA + diglyceride (1-16:1, 2-18:1) -> CoA + triglyceride (1-16:1, 2-18:1, 3-18:0)  (endoplasmic reticulum membrane)
   Genes: ARE1 or ARE2 or DGA1

21. diacylglycerol acyltransferase (1-18:0, 2-16:1, 3-18:0), ER membrane, EC 2.3.1.20, 2.3.1.22, 2.3.1.26
   stearoyl-CoA + diglyceride (1-18:0, 2-16:1) -> CoA + triglyceride (1-18:0, 2-16:1, 3-18:0)  (endoplasmic reticulum membrane)
   Genes: ARE1 or ARE2 or DGA1

22. diacylglycerol acyltransferase (1-18:0, 2-18:1, 3-18:0), ER membrane, EC 2.3.1.20, 2.3.1.22, 2.3.1.26
   stearoyl-CoA + diglyceride (1-18:0, 2-18:1) -> CoA + triglyceride (1-18:0, 2-18:1, 3-18:0)  (endoplasmic reticulum membrane)
   Genes: ARE1 or ARE2 or DGA1

23. diacylglycerol acyltransferase (1-18:1, 2-16:1, 3-18:0), ER membrane, EC 2.3.1.20, 2.3.1.22, 2.3.1.26
   stearoyl-CoA + diglyceride (1-18:1, 2-16:1) -> CoA + triglyceride (1-18:1, 2-16:1, 3-18:0)  (endoplasmic reticulum membrane)
   Genes: ARE1 or ARE2 or DGA1

24. diacylglycerol acyltransferase (1-18:1, 2-18:1, 3-18:0), ER membrane, EC 2.3.1.20, 2.3.1.22, 2.3.1.26
   stearoyl-CoA + diglyceride (1-18:1, 2-18:1) -> CoA + triglyceride (1-18:1, 2-18:1, 3-18:0)  (endoplasmic reticulum membrane)
   Genes: ARE1 or ARE2 or DGA1

25. ergosteryl ester hydrolase (16:1), lipid particle, EC 3.1.1.13
   ergosteryl palmitoleate + H2O -> ergosterol + H+ + palmitoleate  (lipid particle)
   Genes: YEH1

26. ergosteryl ester hydrolase (18:1), lipid particle, EC 3.1.1.13
   H2O + ergosteryl oleate -> ergosterol + H+ + oleate  (lipid particle)
   Genes: YEH1

27. lanosterol synthase (No1)
   (S)-2,3-epoxysqualene + 7.6947e-07 prot_W0T9Z7 -> lanosterol  (cytoplasm)
   Genes: ERG7

28. cytochrome P450 lanosterol 14-alpha-demethylase (NADP) (No1)
   2 H+ + lanosterol + 3 NADPH + 3 oxygen + 8.1699e-05 prot_W0T800 + 8.1699e-05 prot_W0TA79 -> 4,4-dimethyl-5alpha-cholesta-8,14,24-trien-3beta-ol + formate + 4 H2O + 3 NADP(+)  (cytoplasm)
   Genes: ERG11 and NCP1

29. C-14 sterol reductase, EC 1.3.1.70
   4,4-dimethyl-5alpha-cholesta-8,14,24-trien-3beta-ol + H+ + NADPH -> 14-demethyllanosterol + NADP(+)  (cytoplasm)
   Genes: ERG24

30. C-4 sterol methyl oxidase (4,4-dimethylzymosterol), EC 1.14.13.72
   14-demethyllanosterol + 3 H+ + 3 NADPH + 3 oxygen -> 4beta-methylzymosterol-4alpha-carboxylic acid + 4 H2O + 3 NADP(+)  (cytoplasm)
   Genes: ERG25

31. C-3 sterol dehydrogenase (4-methylzymosterol), EC 1.1.1.170
   4beta-methylzymosterol-4alpha-carboxylic acid + NAD -> 3-dehydro-4-methylzymosterol + CO2 + H+ + NADH  (cytoplasm)
   Genes: ERG26

32. S-adenosyl-methionine delta-24-sterol-c-methyltransferase (No1)
   S-adenosyl-L-methionine + zymosterol + 0.025253 prot_W0TAZ1 -> fecosterol + H+ + S-adenosyl-L-homocysteine  (cytoplasm)
   Genes: ERG6

33. C-8 sterol isomerase, EC 5.-.-.-
   fecosterol -> episterol  (cytoplasm)
   Genes: ERG2

34. C-5 sterol desaturase, EC 1.14.19.20
   episterol + H+ + NADPH + oxygen -> ergosta-5,7,24(28)-trien-3beta-ol + 2 H2O + NADP(+)  (cytoplasm)
   Genes: ERG3

35. C-22 sterol desaturase (NADP), EC 1.14.19.41
   ergosta-5,7,24(28)-trien-3beta-ol + H+ + NADPH + oxygen -> ergosta-5,7,22,24(28)-tetraen-3beta-ol + 2 H2O + NADP(+)  (cytoplasm)
   Genes: ERG5

36. 1-acyl-sn-glycerol-3-phosphate acyltransferase (1-16:0, 2-18:1), lipid particle (arm)
   oleoyl-CoA + 1-acyl-sn-glycerol 3-phosphate (16:0) -> pmet_r_2340  (lipid particle)
   Genes: SLC1 or TGL4 or TGL5

37. 1-acyl-sn-glycerol-3-phosphate acyltransferase (1-16:0, 2-18:1), lipid particle (No1)
   0.0037037 prot_W0TDL8 [cytoplasm] + pmet_r_2340 [lipid particle] -> CoA [lipid particle] + phosphatidate (1-16:0, 2-18:1) [lipid particle]
   Genes: SLC1

38. 1-acyl-sn-glycerol-3-phosphate acyltransferase (1-16:0, 2-18:1), lipid particle (No2)
   pmet_r_2340 [lipid particle] + 1.7738e-06 prot_W0T7F0 [cytoplasm] -> CoA [lipid particle] + phosphatidate (1-16:0, 2-18:1) [lipid particle]
   Genes: TGL4

39. 1-acyl-sn-glycerol-3-phosphate acyltransferase (1-16:1, 2-18:1), lipid particle (arm)
   oleoyl-CoA + 1-acyl-sn-glycerol 3-phosphate (16:1) -> pmet_r_2341  (lipid particle)
   Genes: SLC1 or TGL4 or TGL5

40. 1-acyl-sn-glycerol-3-phosphate acyltransferase (1-16:1, 2-18:1), lipid particle (No1)
   0.0037037 prot_W0TDL8 [cytoplasm] + pmet_r_2341 [lipid particle] -> CoA [lipid particle] + phosphatidate (1-16:1, 2-18:1) [lipid particle]
   Genes: SLC1

41. 1-acyl-sn-glycerol-3-phosphate acyltransferase (1-16:1, 2-18:1), lipid particle (No2)
   1.7738e-06 prot_W0T7F0 [cytoplasm] + pmet_r_2341 [lipid particle] -> CoA [lipid particle] + phosphatidate (1-16:1, 2-18:1) [lipid particle]
   Genes: TGL4

42. 1-acyl-sn-glycerol-3-phosphate acyltransferase (1-18:0, 2-18:1), lipid particle (arm)
   oleoyl-CoA + 1-acyl-sn-glycerol 3-phosphate (18:0) -> pmet_r_2342  (lipid particle)
   Genes: SLC1 or TGL4 or TGL5

43. 1-acyl-sn-glycerol-3-phosphate acyltransferase (1-18:0, 2-18:1), lipid particle (No1)
   0.0037037 prot_W0TDL8 [cytoplasm] + pmet_r_2342 [lipid particle] -> CoA [lipid particle] + phosphatidate (1-18:0, 2-18:1) [lipid particle]
   Genes: SLC1

44. 1-acyl-sn-glycerol-3-phosphate acyltransferase (1-18:0, 2-18:1), lipid particle (No2)
   1.7738e-06 prot_W0T7F0 [cytoplasm] + pmet_r_2342 [lipid particle] -> CoA [lipid particle] + phosphatidate (1-18:0, 2-18:1) [lipid particle]
   Genes: TGL4

45. 1-acyl-sn-glycerol-3-phosphate acyltransferase (1-18:1, 2-18:1), lipid particle (arm)
   oleoyl-CoA + 1-acyl-sn-glycerol 3-phosphate (18:1) -> pmet_r_2343  (lipid particle)
   Genes: SLC1 or TGL4 or TGL5

46. 1-acyl-sn-glycerol-3-phosphate acyltransferase (1-18:1, 2-18:1), lipid particle (No1)
   0.0037037 prot_W0TDL8 [cytoplasm] + pmet_r_2343 [lipid particle] -> CoA [lipid particle] + phosphatidate (1-18:1, 2-18:1) [lipid particle]
   Genes: SLC1

47. 1-acyl-sn-glycerol-3-phosphate acyltransferase (1-18:1, 2-18:1), lipid particle (No2)
   1.7738e-06 prot_W0T7F0 [cytoplasm] + pmet_r_2343 [lipid particle] -> CoA [lipid particle] + phosphatidate (1-18:1, 2-18:1) [lipid particle]
   Genes: TGL4

48. TAG lipase (1-16:0, 2-16:1, 3-16:0), lipid particle (arm)
   triglyceride (1-16:0, 2-16:1, 3-16:0) + H2O -> pmet_r_3264  (lipid particle)
   Genes: LDH1 or TGL4 or TGL3 or TGL5 or ATG15

49. TAG lipase (1-16:0, 2-16:1, 3-16:0), lipid particle (No1)
   pmet_r_3264 [lipid particle] + 1.7738e-06 prot_W0T5P9 [cytoplasm] -> H+ [lipid particle] + palmitate [lipid particle] + diglyceride (1-16:0, 2-16:1) [lipid particle]
   Genes: LDH1

50. TAG lipase (1-16:0, 2-16:1, 3-16:0), lipid particle (No2)
   1.7738e-06 prot_W0T7F0 [cytoplasm] + pmet_r_3264 [lipid particle] -> H+ [lipid particle] + palmitate [lipid particle] + diglyceride (1-16:0, 2-16:1) [lipid particle]
   Genes: TGL4

51. TAG lipase (1-16:0, 2-16:1, 3-16:0), lipid particle (No3)
   pmet_r_3264 [lipid particle] + 1.7738e-06 prot_W0T3Z8 [cytoplasm] -> H+ [lipid particle] + palmitate [lipid particle] + diglyceride (1-16:0, 2-16:1) [lipid particle]
   Genes: TGL3

52. TAG lipase (1-16:0, 2-16:1, 3-16:0), lipid particle (No4)
   pmet_r_3264 [lipid particle] + 1.7738e-06 prot_W0TCI5 [cytoplasm] -> H+ [lipid particle] + palmitate [lipid particle] + diglyceride (1-16:0, 2-16:1) [lipid particle]
   Genes: ATG15

53. TAG lipase (1-16:0, 2-16:1, 3-16:1), lipid particle (arm)
   triglyceride (1-16:0, 2-16:1, 3-16:1) + H2O -> pmet_r_3265  (lipid particle)
   Genes: LDH1 or TGL4 or TGL3 or TGL5

54. TAG lipase (1-16:0, 2-16:1, 3-16:1), lipid particle (No1)
   1.7738e-06 prot_W0T5P9 [cytoplasm] + pmet_r_3265 [lipid particle] -> H+ [lipid particle] + palmitoleate [lipid particle] + diglyceride (1-16:0, 2-16:1) [lipid particle]
   Genes: LDH1

55. TAG lipase (1-16:0, 2-16:1, 3-16:1), lipid particle (No2)
   1.7738e-06 prot_W0T7F0 [cytoplasm] + pmet_r_3265 [lipid particle] -> H+ [lipid particle] + palmitoleate [lipid particle] + diglyceride (1-16:0, 2-16:1) [lipid particle]
   Genes: TGL4

56. TAG lipase (1-16:0, 2-16:1, 3-16:1), lipid particle (No3)
   1.7738e-06 prot_W0T3Z8 [cytoplasm] + pmet_r_3265 [lipid particle] -> H+ [lipid particle] + palmitoleate [lipid particle] + diglyceride (1-16:0, 2-16:1) [lipid particle]
   Genes: TGL3

57. TAG lipase (1-16:0, 2-16:1, 3-18:0), lipid particle (arm)
   triglyceride (1-16:0, 2-16:1, 3-18:0) + H2O -> pmet_r_3266  (lipid particle)
   Genes: LDH1 or TGL4 or TGL3 or TGL5

58. TAG lipase (1-16:0, 2-16:1, 3-18:0), lipid particle (No1)
   1.7738e-06 prot_W0T5P9 [cytoplasm] + pmet_r_3266 [lipid particle] -> H+ [lipid particle] + stearate [lipid particle] + diglyceride (1-16:0, 2-16:1) [lipid particle]
   Genes: LDH1

59. TAG lipase (1-16:0, 2-16:1, 3-18:0), lipid particle (No2)
   1.7738e-06 prot_W0T7F0 [cytoplasm] + pmet_r_3266 [lipid particle] -> H+ [lipid particle] + stearate [lipid particle] + diglyceride (1-16:0, 2-16:1) [lipid particle]
   Genes: TGL4

60. TAG lipase (1-16:0, 2-16:1, 3-18:0), lipid particle (No3)
   1.7738e-06 prot_W0T3Z8 [cytoplasm] + pmet_r_3266 [lipid particle] -> H+ [lipid particle] + stearate [lipid particle] + diglyceride (1-16:0, 2-16:1) [lipid particle]
   Genes: TGL3

61. TAG lipase (1-16:0, 2-16:1, 3-18:1), lipid particle (arm)
   triglyceride (1-16:0, 2-16:1, 3-18:1) + H2O -> pmet_r_3267  (lipid particle)
   Genes: LDH1 or TGL4 or TGL3 or TGL5

62. TAG lipase (1-16:0, 2-16:1, 3-18:1), lipid particle (No1)
   1.7738e-06 prot_W0T5P9 [cytoplasm] + pmet_r_3267 [lipid particle] -> H+ [lipid particle] + oleate [lipid particle] + diglyceride (1-16:0, 2-16:1) [lipid particle]
   Genes: LDH1

63. TAG lipase (1-16:0, 2-16:1, 3-18:1), lipid particle (No2)
   1.7738e-06 prot_W0T7F0 [cytoplasm] + pmet_r_3267 [lipid particle] -> H+ [lipid particle] + oleate [lipid particle] + diglyceride (1-16:0, 2-16:1) [lipid particle]
   Genes: TGL4

64. TAG lipase (1-16:0, 2-16:1, 3-18:1), lipid particle (No3)
   1.7738e-06 prot_W0T3Z8 [cytoplasm] + pmet_r_3267 [lipid particle] -> H+ [lipid particle] + oleate [lipid particle] + diglyceride (1-16:0, 2-16:1) [lipid particle]
   Genes: TGL3

65. TAG lipase (1-16:1, 2-16:1, 3-16:0), lipid particle (arm)
   triglyceride (1-16:1, 2-16:1, 3-16:0) + H2O -> pmet_r_3268  (lipid particle)
   Genes: LDH1 or TGL4 or TGL3 or TGL5

66. TAG lipase (1-16:1, 2-16:1, 3-16:0), lipid particle (No1)
   1.7738e-06 prot_W0T5P9 [cytoplasm] + pmet_r_3268 [lipid particle] -> H+ [lipid particle] + palmitate [lipid particle] + diglyceride (1-16:1, 2-16:1) [lipid particle]
   Genes: LDH1

67. TAG lipase (1-16:1, 2-16:1, 3-16:0), lipid particle (No2)
   1.7738e-06 prot_W0T7F0 [cytoplasm] + pmet_r_3268 [lipid particle] -> H+ [lipid particle] + palmitate [lipid particle] + diglyceride (1-16:1, 2-16:1) [lipid particle]
   Genes: TGL4

68. TAG lipase (1-16:1, 2-16:1, 3-16:0), lipid particle (No3)
   1.7738e-06 prot_W0T3Z8 [cytoplasm] + pmet_r_3268 [lipid particle] -> H+ [lipid particle] + palmitate [lipid particle] + diglyceride (1-16:1, 2-16:1) [lipid particle]
   Genes: TGL3

69. TAG lipase (1-16:1, 2-16:1, 3-16:1), lipid particle (arm)
   triglyceride (1-16:1, 2-16:1, 3-16:1) + H2O -> pmet_r_3269  (lipid particle)
   Genes: LDH1 or TGL4 or TGL3 or TGL5

70. TAG lipase (1-16:1, 2-16:1, 3-16:1), lipid particle (No1)
   1.7738e-06 prot_W0T5P9 [cytoplasm] + pmet_r_3269 [lipid particle] -> H+ [lipid particle] + palmitoleate [lipid particle] + diglyceride (1-16:1, 2-16:1) [lipid particle]
   Genes: LDH1

71. TAG lipase (1-16:1, 2-16:1, 3-16:1), lipid particle (No2)
   1.7738e-06 prot_W0T7F0 [cytoplasm] + pmet_r_3269 [lipid particle] -> H+ [lipid particle] + palmitoleate [lipid particle] + diglyceride (1-16:1, 2-16:1) [lipid particle]
   Genes: TGL4

72. TAG lipase (1-16:1, 2-16:1, 3-16:1), lipid particle (No3)
   1.7738e-06 prot_W0T3Z8 [cytoplasm] + pmet_r_3269 [lipid particle] -> H+ [lipid particle] + palmitoleate [lipid particle] + diglyceride (1-16:1, 2-16:1) [lipid particle]
   Genes: TGL3

73. TAG lipase (1-16:1, 2-16:1, 3-18:0), lipid particle (arm)
   triglyceride (1-16:1, 2-16:1, 3-18:0) + H2O -> pmet_r_3270  (lipid particle)
   Genes: LDH1 or TGL4 or TGL3 or TGL5

74. TAG lipase (1-16:1, 2-16:1, 3-18:0), lipid particle (No1)
   1.7738e-06 prot_W0T5P9 [cytoplasm] + pmet_r_3270 [lipid particle] -> H+ [lipid particle] + stearate [lipid particle] + diglyceride (1-16:1, 2-16:1) [lipid particle]
   Genes: LDH1

75. TAG lipase (1-16:1, 2-16:1, 3-18:0), lipid particle (No2)
   1.7738e-06 prot_W0T7F0 [cytoplasm] + pmet_r_3270 [lipid particle] -> H+ [lipid particle] + stearate [lipid particle] + diglyceride (1-16:1, 2-16:1) [lipid particle]
   Genes: TGL4

76. TAG lipase (1-16:1, 2-16:1, 3-18:0), lipid particle (No3)
   1.7738e-06 prot_W0T3Z8 [cytoplasm] + pmet_r_3270 [lipid particle] -> H+ [lipid particle] + stearate [lipid particle] + diglyceride (1-16:1, 2-16:1) [lipid particle]
   Genes: TGL3

77. TAG lipase (1-16:1, 2-16:1, 3-18:1), lipid particle (arm)
   triglyceride (1-16:1, 2-16:1, 3-18:1) + H2O -> pmet_r_3271  (lipid particle)
   Genes: LDH1 or TGL4 or TGL3 or TGL5

78. TAG lipase (1-16:1, 2-16:1, 3-18:1), lipid particle (No1)
   1.7738e-06 prot_W0T5P9 [cytoplasm] + pmet_r_3271 [lipid particle] -> H+ [lipid particle] + oleate [lipid particle] + diglyceride (1-16:1, 2-16:1) [lipid particle]
   Genes: LDH1

79. TAG lipase (1-16:1, 2-16:1, 3-18:1), lipid particle (No2)
   1.7738e-06 prot_W0T7F0 [cytoplasm] + pmet_r_3271 [lipid particle] -> H+ [lipid particle] + oleate [lipid particle] + diglyceride (1-16:1, 2-16:1) [lipid particle]
   Genes: TGL4

80. TAG lipase (1-16:1, 2-16:1, 3-18:1), lipid particle (No3)
   1.7738e-06 prot_W0T3Z8 [cytoplasm] + pmet_r_3271 [lipid particle] -> H+ [lipid particle] + oleate [lipid particle] + diglyceride (1-16:1, 2-16:1) [lipid particle]
   Genes: TGL3

81. TAG lipase (1-18:0, 2-16:1, 3-16:0), lipid particle (arm)
   triglyceride (1-18:0, 2-16:1, 3-16:0) + H2O -> pmet_r_3272  (lipid particle)
   Genes: LDH1 or TGL4 or TGL3 or TGL5

82. TAG lipase (1-18:0, 2-16:1, 3-16:0), lipid particle (No1)
   1.7738e-06 prot_W0T5P9 [cytoplasm] + pmet_r_3272 [lipid particle] -> H+ [lipid particle] + palmitate [lipid particle] + diglyceride (1-18:0, 2-16:1) [lipid particle]
   Genes: LDH1

83. TAG lipase (1-18:0, 2-16:1, 3-16:0), lipid particle (No2)
   1.7738e-06 prot_W0T7F0 [cytoplasm] + pmet_r_3272 [lipid particle] -> H+ [lipid particle] + palmitate [lipid particle] + diglyceride (1-18:0, 2-16:1) [lipid particle]
   Genes: TGL4

84. TAG lipase (1-18:0, 2-16:1, 3-16:0), lipid particle (No3)
   1.7738e-06 prot_W0T3Z8 [cytoplasm] + pmet_r_3272 [lipid particle] -> H+ [lipid particle] + palmitate [lipid particle] + diglyceride (1-18:0, 2-16:1) [lipid particle]
   Genes: TGL3

85. TAG lipase (1-18:0, 2-16:1, 3-16:1), lipid particle (arm)
   triglyceride (1-18:0, 2-16:1, 3-16:1) + H2O -> pmet_r_3273  (lipid particle)
   Genes: LDH1 or TGL4 or TGL3 or TGL5

86. TAG lipase (1-18:0, 2-16:1, 3-16:1), lipid particle (No1)
   1.7738e-06 prot_W0T5P9 [cytoplasm] + pmet_r_3273 [lipid particle] -> H+ [lipid particle] + palmitoleate [lipid particle] + diglyceride (1-18:0, 2-16:1) [lipid particle]
   Genes: LDH1

87. TAG lipase (1-18:0, 2-16:1, 3-16:1), lipid particle (No2)
   1.7738e-06 prot_W0T7F0 [cytoplasm] + pmet_r_3273 [lipid particle] -> H+ [lipid particle] + palmitoleate [lipid particle] + diglyceride (1-18:0, 2-16:1) [lipid particle]
   Genes: TGL4

88. TAG lipase (1-18:0, 2-16:1, 3-16:1), lipid particle (No3)
   1.7738e-06 prot_W0T3Z8 [cytoplasm] + pmet_r_3273 [lipid particle] -> H+ [lipid particle] + palmitoleate [lipid particle] + diglyceride (1-18:0, 2-16:1) [lipid particle]
   Genes: TGL3

89. TAG lipase (1-18:0, 2-16:1, 3-18:0), lipid particle (arm)
   triglyceride (1-18:0, 2-16:1, 3-18:0) + H2O -> pmet_r_3274  (lipid particle)
   Genes: LDH1 or TGL4 or TGL3 or TGL5

90. TAG lipase (1-18:0, 2-16:1, 3-18:0), lipid particle (No1)
   1.7738e-06 prot_W0T5P9 [cytoplasm] + pmet_r_3274 [lipid particle] -> H+ [lipid particle] + stearate [lipid particle] + diglyceride (1-18:0, 2-16:1) [lipid particle]
   Genes: LDH1

91. TAG lipase (1-18:0, 2-16:1, 3-18:0), lipid particle (No2)
   1.7738e-06 prot_W0T7F0 [cytoplasm] + pmet_r_3274 [lipid particle] -> H+ [lipid particle] + stearate [lipid particle] + diglyceride (1-18:0, 2-16:1) [lipid particle]
   Genes: TGL4

92. TAG lipase (1-18:0, 2-16:1, 3-18:0), lipid particle (No3)
   1.7738e-06 prot_W0T3Z8 [cytoplasm] + pmet_r_3274 [lipid particle] -> H+ [lipid particle] + stearate [lipid particle] + diglyceride (1-18:0, 2-16:1) [lipid particle]
   Genes: TGL3

93. TAG lipase (1-18:0, 2-16:1, 3-18:1), lipid particle (arm)
   triglyceride (1-18:0, 2-16:1, 3-18:1) + H2O -> pmet_r_3275  (lipid particle)
   Genes: LDH1 or TGL4 or TGL3 or TGL5

94. TAG lipase (1-18:0, 2-16:1, 3-18:1), lipid particle (No1)
   1.7738e-06 prot_W0T5P9 [cytoplasm] + pmet_r_3275 [lipid particle] -> H+ [lipid particle] + oleate [lipid particle] + diglyceride (1-18:0, 2-16:1) [lipid particle]
   Genes: LDH1

95. TAG lipase (1-18:0, 2-16:1, 3-18:1), lipid particle (No2)
   1.7738e-06 prot_W0T7F0 [cytoplasm] + pmet_r_3275 [lipid particle] -> H+ [lipid particle] + oleate [lipid particle] + diglyceride (1-18:0, 2-16:1) [lipid particle]
   Genes: TGL4

96. TAG lipase (1-18:0, 2-16:1, 3-18:1), lipid particle (No3)
   1.7738e-06 prot_W0T3Z8 [cytoplasm] + pmet_r_3275 [lipid particle] -> H+ [lipid particle] + oleate [lipid particle] + diglyceride (1-18:0, 2-16:1) [lipid particle]
   Genes: TGL3

97. TAG lipase (1-18:1, 2-16:1, 3-16:0), lipid particle (arm)
   triglyceride (1-18:1, 2-16:1, 3-16:0) + H2O -> pmet_r_3276  (lipid particle)
   Genes: LDH1 or TGL4 or TGL3 or TGL5

98. TAG lipase (1-18:1, 2-16:1, 3-16:0), lipid particle (No1)
   1.7738e-06 prot_W0T5P9 [cytoplasm] + pmet_r_3276 [lipid particle] -> H+ [lipid particle] + palmitate [lipid particle] + diglyceride (1-18:1, 2-16:1) [lipid particle]
   Genes: LDH1

99. TAG lipase (1-18:1, 2-16:1, 3-16:0), lipid particle (No2)
   1.7738e-06 prot_W0T7F0 [cytoplasm] + pmet_r_3276 [lipid particle] -> H+ [lipid particle] + palmitate [lipid particle] + diglyceride (1-18:1, 2-16:1) [lipid particle]
   Genes: TGL4

100. TAG lipase (1-18:1, 2-16:1, 3-16:0), lipid particle (No3)
   1.7738e-06 prot_W0T3Z8 [cytoplasm] + pmet_r_3276 [lipid particle] -> H+ [lipid particle] + palmitate [lipid particle] + diglyceride (1-18:1, 2-16:1) [lipid particle]
   Genes: TGL3

101. TAG lipase (1-18:1, 2-16:1, 3-16:1), lipid particle (arm)
   triglyceride (1-18:1, 2-16:1, 3-16:1) + H2O -> pmet_r_3277  (lipid particle)
   Genes: LDH1 or TGL4 or TGL3 or TGL5

102. TAG lipase (1-18:1, 2-16:1, 3-16:1), lipid particle (No1)
   1.7738e-06 prot_W0T5P9 [cytoplasm] + pmet_r_3277 [lipid particle] -> H+ [lipid particle] + palmitoleate [lipid particle] + diglyceride (1-18:1, 2-16:1) [lipid particle]
   Genes: LDH1

103. TAG lipase (1-18:1, 2-16:1, 3-16:1), lipid particle (No2)
   1.7738e-06 prot_W0T7F0 [cytoplasm] + pmet_r_3277 [lipid particle] -> H+ [lipid particle] + palmitoleate [lipid particle] + diglyceride (1-18:1, 2-16:1) [lipid particle]
   Genes: TGL4

104. TAG lipase (1-18:1, 2-16:1, 3-16:1), lipid particle (No3)
   1.7738e-06 prot_W0T3Z8 [cytoplasm] + pmet_r_3277 [lipid particle] -> H+ [lipid particle] + palmitoleate [lipid particle] + diglyceride (1-18:1, 2-16:1) [lipid particle]
   Genes: TGL3

105. TAG lipase (1-18:1, 2-16:1, 3-18:0), lipid particle (arm)
   triglyceride (1-18:1, 2-16:1, 3-18:0) + H2O -> pmet_r_3278  (lipid particle)
   Genes: LDH1 or TGL4 or TGL3 or TGL5

106. TAG lipase (1-18:1, 2-16:1, 3-18:0), lipid particle (No1)
   1.7738e-06 prot_W0T5P9 [cytoplasm] + pmet_r_3278 [lipid particle] -> H+ [lipid particle] + stearate [lipid particle] + diglyceride (1-18:1, 2-16:1) [lipid particle]
   Genes: LDH1

107. TAG lipase (1-18:1, 2-16:1, 3-18:0), lipid particle (No2)
   1.7738e-06 prot_W0T7F0 [cytoplasm] + pmet_r_3278 [lipid particle] -> H+ [lipid particle] + stearate [lipid particle] + diglyceride (1-18:1, 2-16:1) [lipid particle]
   Genes: TGL4

108. TAG lipase (1-18:1, 2-16:1, 3-18:0), lipid particle (No3)
   1.7738e-06 prot_W0T3Z8 [cytoplasm] + pmet_r_3278 [lipid particle] -> H+ [lipid particle] + stearate [lipid particle] + diglyceride (1-18:1, 2-16:1) [lipid particle]
   Genes: TGL3

109. TAG lipase (1-18:1, 2-16:1, 3-18:1), lipid particle (arm)
   triglyceride (1-18:1, 2-16:1, 3-18:1) + H2O -> pmet_r_3279  (lipid particle)
   Genes: LDH1 or TGL4 or TGL3 or TGL5

110. TAG lipase (1-18:1, 2-16:1, 3-18:1), lipid particle (No1)
   1.7738e-06 prot_W0T5P9 [cytoplasm] + pmet_r_3279 [lipid particle] -> H+ [lipid particle] + oleate [lipid particle] + diglyceride (1-18:1, 2-16:1) [lipid particle]
   Genes: LDH1

111. TAG lipase (1-18:1, 2-16:1, 3-18:1), lipid particle (No2)
   1.7738e-06 prot_W0T7F0 [cytoplasm] + pmet_r_3279 [lipid particle] -> H+ [lipid particle] + oleate [lipid particle] + diglyceride (1-18:1, 2-16:1) [lipid particle]
   Genes: TGL4

112. TAG lipase (1-18:1, 2-16:1, 3-18:1), lipid particle (No3)
   1.7738e-06 prot_W0T3Z8 [cytoplasm] + pmet_r_3279 [lipid particle] -> H+ [lipid particle] + oleate [lipid particle] + diglyceride (1-18:1, 2-16:1) [lipid particle]
   Genes: TGL3

113. TAG lipase (1-16:0, 2-18:1, 3-16:0), lipid particle (arm)
   triglyceride (1-16:0, 2-18:1, 3-16:0) + H2O -> pmet_r_3280  (lipid particle)
   Genes: LDH1 or TGL4 or TGL3 or TGL5

114. TAG lipase (1-16:0, 2-18:1, 3-16:0), lipid particle (No1)
   1.7738e-06 prot_W0T5P9 [cytoplasm] + pmet_r_3280 [lipid particle] -> H+ [lipid particle] + palmitate [lipid particle] + diglyceride (1-16:0, 2-18:1) [lipid particle]
   Genes: LDH1

115. TAG lipase (1-16:0, 2-18:1, 3-16:0), lipid particle (No2)
   1.7738e-06 prot_W0T7F0 [cytoplasm] + pmet_r_3280 [lipid particle] -> H+ [lipid particle] + palmitate [lipid particle] + diglyceride (1-16:0, 2-18:1) [lipid particle]
   Genes: TGL4

116. TAG lipase (1-16:0, 2-18:1, 3-16:0), lipid particle (No3)
   1.7738e-06 prot_W0T3Z8 [cytoplasm] + pmet_r_3280 [lipid particle] -> H+ [lipid particle] + palmitate [lipid particle] + diglyceride (1-16:0, 2-18:1) [lipid particle]
   Genes: TGL3

117. TAG lipase (1-16:0, 2-18:1, 3-16:1), lipid particle (arm)
   triglyceride (1-16:0, 2-18:1, 3-16:1) + H2O -> pmet_r_3281  (lipid particle)
   Genes: LDH1 or TGL4 or TGL3 or TGL5

118. TAG lipase (1-16:0, 2-18:1, 3-16:1), lipid particle (No1)
   1.7738e-06 prot_W0T5P9 [cytoplasm] + pmet_r_3281 [lipid particle] -> H+ [lipid particle] + palmitoleate [lipid particle] + diglyceride (1-16:0, 2-18:1) [lipid particle]
   Genes: LDH1

119. TAG lipase (1-16:0, 2-18:1, 3-16:1), lipid particle (No2)
   1.7738e-06 prot_W0T7F0 [cytoplasm] + pmet_r_3281 [lipid particle] -> H+ [lipid particle] + palmitoleate [lipid particle] + diglyceride (1-16:0, 2-18:1) [lipid particle]
   Genes: TGL4

Subsystem: Steroid biosynthesis